Chorismate biosynthesis in Clostridium taeniosporum

Class: Metabolic intermediate biosynthesis. Proteins placed by automatic annotation (unreviewed entries).

Sub-pathway: chorismate from D-erythrose 4-phosphate and phosphoenolpyruvate
Step 2 of 7: 3-dehydroquinate synthase (EC 4.2.3.4). Genes: aroB (BGI42_12425, A0A1D7XMD8)
  7-phospho-2-dehydro-3-deoxy-D-arabino-heptonate = 3-dehydroquinate + phosphate [RHEA:21968]
Step 3 of 7: 3-dehydroquinate dehydratase (EC 4.2.1.10). Genes: aroD (BGI42_08810, A0A1D7XKF5)
  3-dehydroquinate = 3-dehydroshikimate + H2O [RHEA:21096]
Step 4 of 7: shikimate dehydrogenase (NADP(+)) (EC 1.1.1.25). Genes: aroE (BGI42_12405, A0A1D7XMB8)
  shikimate + NADP(+) = 3-dehydroshikimate + NADPH + H(+) [RHEA:17737]
Step 5 of 7: shikimate kinase (EC 2.7.1.71). Genes: aroK (BGI42_12400, A0A1D7XMI2)
  shikimate + ATP = 3-phosphoshikimate + ADP + H(+) [RHEA:13121]
Step 6 of 7: 3-phosphoshikimate 1-carboxyvinyltransferase (EC 2.5.1.19). Genes: aroA (BGI42_12420, A0A1D7XMC9)
  3-phosphoshikimate + phosphoenolpyruvate = 5-O-(1-carboxyvinyl)-3-phosphoshikimate + phosphate [RHEA:21256]
Step 7 of 7: chorismate synthase (EC 4.2.3.5). Genes: aroC (BGI42_12415, A0A1D7XMT3)
  5-O-(1-carboxyvinyl)-3-phosphoshikimate = chorismate + phosphate [RHEA:21020]
